Vitamin B6 metabolism - Methylomonas paludis
KEGG pathway mpad00750
Organism: Methylomonas paludis (Prokaryotes > Bacteria > other Gammaproteobacteria > Methylomonas)
Projected from a reference pathway through KEGG orthologs, so not all of it need apply to this organism.
Class: Metabolism > Metabolism of cofactors and vitamins

Pyridoxal phosphate biosynthesis, erythrose-4P => pyridoxal-P (module M00124, partly present)
Step 1: D-Erythrose 4-phosphate <=> 4-Phospho-D-erythronate. Reaction R01825. No gene is listed for this step.
Step 2: 4-Phospho-D-erythronate <=> 2-Oxo-3-hydroxy-4-phosphobutanoate. Reaction R04210. No gene is listed for this step.
Step 3: 2-Oxo-3-hydroxy-4-phosphobutanoate <=> O-Phospho-4-hydroxy-L-threonine. O-Phospho-4-hydroxy-L-threonine + 2-Oxoglutarate <=> 2-Oxo-3-hydroxy-4-phosphobutanoate + L-Glutamate (R05085, EC 2.6.1.52). Catalysed by phosphoserine aminotransferase: serC (KEF85_08565).
Step 4: O-Phospho-4-hydroxy-L-threonine => 2-Amino-3-oxo-4-phosphonooxybutyrate. O-Phospho-4-hydroxy-L-threonine + NAD+ <=> 2-Amino-3-oxo-4-phosphonooxybutyrate + NADH + H+ (R05681, EC 1.1.1.262). Catalysed by 4-hydroxythreonine-4-phosphate dehydrogenase: pdxA (KEF85_04380).
Step 5: 2-Amino-3-oxo-4-phosphonooxybutyrate => 3-Amino-2-oxopropyl phosphate. 2-Amino-3-oxo-4-phosphonooxybutyrate <=> 3-Amino-2-oxopropyl phosphate + CO2 (R07406, EC 1.1.1.262). Catalysed by 4-hydroxythreonine-4-phosphate dehydrogenase: pdxA.
Step 6: 3-Amino-2-oxopropyl phosphate => Pyridoxine phosphate. 3-Amino-2-oxopropyl phosphate + 1-Deoxy-D-xylulose 5-phosphate <=> Pyridoxine phosphate + Orthophosphate + 2 H2O (R05838, EC 2.6.99.2). Catalysed by pyridoxine 5-phosphate synthase: pdxJ (KEF85_09040).
Step 7: Pyridoxine phosphate => Pyridoxal phosphate. Reaction R00278. No gene is listed for this step.

Further reactions
- O-Phospho-4-hydroxy-L-threonine => 4-Hydroxy-L-threonine. O-Phospho-4-hydroxy-L-threonine + H2O <=> 4-Hydroxy-L-threonine + Orthophosphate (R05086, EC 4.2.3.1). Catalysed by threonine synthase: KEF85_05135.
